Pathway: Nonribosomal peptide structures - Gaopeijia maritima
KEGG pathway gmt01054
Organism: Gaopeijia maritima (Prokaryotes > Bacteria > Gemmatimonadota > Gaopeijia)
The steps and any description are KEGG's general ones. This genome's genes are matched to them by orthology.
Only part of this genome's gene assignments is listed here.
Class: Metabolism > Metabolism of terpenoids and polyketides

[Genes]
  V3331_16865: tyrocidine synthetase III [K16124]
